Pyrimidine metabolism - Williamsia herbipolensis
KEGG pathway whr00240
Organism: Williamsia herbipolensis (Prokaryotes > Bacteria > Actinomycetota > Williamsia)
Genes are placed on KEGG's reference pathway by orthology. The organism may not use every step.
Class: Metabolism > Nucleotide metabolism

[Pyrimidine deoxyribonucleotide biosynthesis, UDP => dTTP (module M00938, complete in this genome)]
(1) UDP => dUDP. dUDP + Thioredoxin disulfide + H2O <=> Thioredoxin + UDP (R02018, EC 1.17.4.1). Catalysed by ribonucleoside-diphosphate reductase alpha chain: nrdE (OG579_05825); ribonucleoside-diphosphate reductase beta chain: nrdF (OG579_05820).
(2) dUDP <=> dUTP. ATP + dUDP <=> ADP + dUTP (R02331, EC 2.7.4.6). Catalysed by nucleoside-diphosphate kinase: ndk (OG579_00475).
(3) dUTP => dUMP. dUTP + H2O <=> dUMP + Diphosphate (R02100, EC 3.6.1.23). Catalysed by dUTP diphosphatase: dut (OG579_01420).
(4) dUMP => dTMP. dUMP + 5,10-Methylenetetrahydrofolate <=> Dihydrofolate + dTMP (R02101, EC 2.1.1.45). Catalysed by thymidylate synthase: OG579_01070. Alternatively: 5,10-Methylenetetrahydrofolate + dUMP + NADPH + H+ <=> Tetrahydrofolate + dTMP + NADP+ (R06613, EC 2.1.1.148). Catalysed by thymidylate synthase (FAD): thyX (OG579_01085).
(5) dTMP => dTDP. ATP + dTMP <=> ADP + dTDP (R02094, EC 2.7.4.9). Catalysed by dTMP kinase: OG579_06990.
(6) dTDP <=> dTTP. ATP + dTDP <=> ADP + dTTP (R02093, EC 2.7.4.6). Catalysed by nucleoside-diphosphate kinase: ndk.

[Pyrimidine ribonucleotide biosynthesis, UMP => UDP/UTP,CDP/CTP (module M00052, complete in this genome)]
(1) UMP <=> UDP. ATP + UMP <=> ADP + UDP (R00158, EC 2.7.4.22). Catalysed by uridylate kinase: pyrH (OG579_00745).
(2) UDP <=> UTP. ATP + UDP <=> ADP + UTP (R00156, EC 2.7.4.6). Catalysed by nucleoside-diphosphate kinase: ndk.
(3) UTP => CTP. ATP + UTP + Ammonia <=> ADP + Orthophosphate + CTP (R00571, EC 6.3.4.2). Catalysed by CTP synthase: OG579_03490. Alternatively: ATP + UTP + L-Glutamine + H2O <=> ADP + Orthophosphate + CTP + L-Glutamate (R00573, EC 6.3.4.2). Catalysed by CTP synthase: OG579_03490.
(4) CTP <=> CDP. ATP + CDP <=> ADP + CTP (R00570, EC 2.7.4.6). Catalysed by nucleoside-diphosphate kinase: ndk.

[Deoxyribonucleotide biosynthesis, ADP/GDP/CDP/UDP => dATP/dGTP/dCTP/dUTP (module M00053, complete in this genome)]
(1) ADP => dADP. dADP + Thioredoxin disulfide + H2O <=> Thioredoxin + ADP (R02017, EC 1.17.4.1). Catalysed by ribonucleoside-diphosphate reductase alpha chain: nrdE; ribonucleoside-diphosphate reductase beta chain: nrdF.
(2) dADP => dATP. ATP + dADP <=> ADP + dATP (R01137, EC 2.7.4.6). Catalysed by nucleoside-diphosphate kinase: ndk.
(3) New starting compound: GDP => dGDP. dGDP + Thioredoxin disulfide + H2O <=> GDP + Thioredoxin (R02019, EC 1.17.4.1). Catalysed by ribonucleoside-diphosphate reductase alpha chain: nrdE; ribonucleoside-diphosphate reductase beta chain: nrdF.
(4) dGDP => dGTP. ATP + dGDP <=> ADP + dGTP (R01857, EC 2.7.4.6). Catalysed by nucleoside-diphosphate kinase: ndk.
(5) New starting compound: CDP => dCDP. dCDP + Thioredoxin disulfide + H2O <=> Thioredoxin + CDP (R02024, EC 1.17.4.1). Catalysed by ribonucleoside-diphosphate reductase alpha chain: nrdE; ribonucleoside-diphosphate reductase beta chain: nrdF.
(6) dCDP <=> dCTP. ATP + dCDP <=> ADP + dCTP (R02326, EC 2.7.4.6). Catalysed by nucleoside-diphosphate kinase: ndk.
(7) New starting compound: UDP => dUDP. Reaction R02018 (nrdE, nrdF), as in step 1 of module M00938.
(8) dUDP <=> dUTP. Reaction R02331 (ndk), as in step 2 of module M00938.

[De novo pyrimidine biosynthesis, glutamine (+ PRPP) => UMP (module M00051, partly present)]
(1) L-Glutamine => Carbamoyl phosphate. 2 ATP + L-Glutamine + HCO3- + H2O <=> 2 ADP + Orthophosphate + L-Glutamate + Carbamoyl phosphate (R00575, EC 6.3.5.5). Catalysed by carbamoyl-phosphate synthase large subunit: carB (OG579_01835); carbamoyl-phosphate synthase small subunit: carA (OG579_01830).
(2) Carbamoyl phosphate => N-Carbamoyl-L-aspartate. Carbamoyl phosphate + L-Aspartate <=> Orthophosphate + N-Carbamoyl-L-aspartate (R01397, EC 2.1.3.2). Catalysed by aspartate carbamoyltransferase catalytic subunit: OG579_01815.
(3) N-Carbamoyl-L-aspartate <=> (S)-Dihydroorotate. (S)-Dihydroorotate + H2O <=> N-Carbamoyl-L-aspartate (R01993, EC 3.5.2.3). Catalysed by dihydroorotase: OG579_01820.
(4) (S)-Dihydroorotate <=> Orotate. (S)-Dihydroorotate + Quinone <=> Orotate + Hydroquinone (R01868, EC 1.3.5.2). Catalysed by dihydroorotate dehydrogenase: OG579_02300.
(5) Orotate + 5-Phospho-alpha-D-ribose 1-diphosphate <=> Orotidine 5'-phosphate. Orotidine 5'-phosphate + Diphosphate <=> Orotate + 5-Phospho-alpha-D-ribose 1-diphosphate (R01870, EC 2.4.2.10). Catalysed by orotate phosphoribosyltransferase: OG579_17465, pyrE (OG579_09850).
(6) Orotidine 5'-phosphate => UMP. Orotidine 5'-phosphate <=> UMP + CO2 (R00965, EC 4.1.1.23). Catalysed by orotidine-5'-phosphate decarboxylase: pyrF (OG579_01840).

[Pyrimidine degradation, uracil => beta-alanine, thymine => 3-aminoisobutanoate (module M00046, partly present)]
(1) Uracil <=> 5,6-Dihydrouracil. Reaction R00978 or R00977. No gene is listed for this step.
(2) 5,6-Dihydrouracil <=> 3-Ureidopropionate. 5,6-Dihydrouracil + H2O <=> 3-Ureidopropionate (R02269, EC 3.5.2.2). Catalysed by dihydropyrimidinase: hydA (OG579_20150).
(3) 3-Ureidopropionate => beta-Alanine. 3-Ureidopropionate + H2O <=> beta-Alanine + CO2 + Ammonia (R00905, EC 3.5.1.6). Catalysed by beta-ureidopropionase: OG579_20155.
(4) New starting compound: Thymine <=> (R)-5,6-Dihydrothymine. Reaction R01415 or R11026. No gene is listed for this step.
(5) (R)-5,6-Dihydrothymine <=> (R)-3-Ureidoisobutyrate. (R)-5,6-Dihydrothymine + H2O <=> (R)-3-Ureidoisobutyrate (R03055, EC 3.5.2.2). Catalysed by dihydropyrimidinase: hydA.
(6) (R)-3-Ureidoisobutyrate => (R)-3-Amino-2-methylpropanoate. (R)-3-Ureidoisobutyrate + H2O <=> (R)-3-Amino-2-methylpropanoate + CO2 + Ammonia (R04666, EC 3.5.1.6). Catalysed by beta-ureidopropionase: OG579_20155.

[Further reactions]
  Uracil => UMP. UMP + Diphosphate <=> Uracil + 5-Phospho-alpha-D-ribose 1-diphosphate (R00966, EC 2.4.2.9). Catalysed by uracil phosphoribosyltransferase: upp (OG579_21295); pyrimidine operon attenuation protein / uracil phosphoribosyltransferase: pyrR (OG579_01810).
  UMP => Uridine. UMP + H2O <=> Uridine + Orthophosphate (R00963, EC 3.1.3.5). Catalysed by 5'/3'-nucleotidase: surE (OG579_11055).
  dUMP => dUDP. ATP + dUMP <=> ADP + dUDP (R02098, EC 2.7.4.9). Catalysed by dTMP kinase: OG579_06990.
  dUMP => Deoxyuridine. dUMP + H2O <=> Deoxyuridine + Orthophosphate (R02102, EC 3.1.3.5). Catalysed by 5'/3'-nucleotidase: surE.
  Deoxyuridine <=> Uracil. Deoxyuridine + Orthophosphate <=> Uracil + 2-Deoxy-D-ribose 1-phosphate (R02484, EC 2.4.2.4). Catalysed by thymidine phosphorylase: OG579_21270.
  dTMP => Thymidine. dTMP + H2O <=> Thymidine + Orthophosphate (R01569, EC 3.1.3.5). Catalysed by 5'/3'-nucleotidase: surE.
  Thymidine <=> Thymine + 2-Deoxy-D-ribose 1-phosphate. Thymidine + Orthophosphate <=> Thymine + 2-Deoxy-D-ribose 1-phosphate (R01570, EC 2.4.2.4). Catalysed by thymidine phosphorylase: OG579_21270.
  dTTP => dTMP. dTTP + H2O <=> dTMP + Diphosphate (R11323, EC 3.6.1.-). Catalysed by nucleoside triphosphate pyrophosphatase: OG579_21500.
  UTP => UMP. UTP + H2O <=> UMP + Diphosphate (R00662, EC 3.6.1.-). Catalysed by nucleoside triphosphate pyrophosphatase: OG579_21500.
  CTP => CMP. CTP + H2O <=> CMP + Diphosphate (R00515, EC 3.6.1.-). Catalysed by nucleoside triphosphate pyrophosphatase: OG579_21500.
  CMP => Cytidine. CMP + H2O <=> Cytidine + Orthophosphate (R00511, EC 3.1.3.5). Catalysed by 5'/3'-nucleotidase: surE.
  CMP <=> CDP. ATP + CMP <=> ADP + CDP (R00512, EC 2.7.4.25). Catalysed by CMP/dCMP kinase: cmk (OG579_03455).
  dCMP => Deoxycytidine. dCMP + H2O <=> Deoxycytidine + Orthophosphate (R01664, EC 3.1.3.5). Catalysed by 5'/3'-nucleotidase: surE.
  dCMP <=> dCDP. ATP + dCMP <=> ADP + dCDP (R01665, EC 2.7.4.25). Catalysed by CMP/dCMP kinase: cmk.
  2'-Deoxy-5-hydroxymethylcytidine-5'-diphosphate => 2'-Deoxy-5-hydroxymethylcytidine-5'-triphosphate. 2'-Deoxy-5-hydroxymethylcytidine-5'-diphosphate + ATP <=> 2'-Deoxy-5-hydroxymethylcytidine-5'-triphosphate + ADP (R00139, EC 2.7.4.6). Catalysed by nucleoside-diphosphate kinase: ndk.
  Deoxycytidine => Deoxyuridine. Deoxycytidine + H2O <=> Deoxyuridine + Ammonia (R02485, EC 3.5.4.5). Catalysed by cytidine deaminase: OG579_21265.
  dCTP => dUTP. dCTP + H2O <=> dUTP + Ammonia (R02325, EC 3.5.4.13). Catalysed by dCTP deaminase: dcd (OG579_10320).
  Cytidine => Uridine. Cytidine + H2O <=> Uridine + Ammonia (R01878, EC 3.5.4.5). Catalysed by cytidine deaminase: OG579_21265.
  3'-UMP => Uridine. 3'-UMP + H2O <=> Uridine + Orthophosphate (R01877, EC 3.1.3.6). Catalysed by 5'/3'-nucleotidase: surE.
  3'-CMP => Cytidine. 3'-CMP + H2O <=> Cytidine + Orthophosphate (R02370, EC 3.1.3.6). Catalysed by 5'/3'-nucleotidase: surE.

[Modules complete in this genome]
  Pyrimidine ribonucleotide biosynthesis, UMP => UDP/UTP,CDP/CTP (M00052)
  Deoxyribonucleotide biosynthesis, ADP/GDP/CDP/UDP => dATP/dGTP/dCTP/dUTP (M00053)
  Pyrimidine deoxyribonucleotide biosynthesis, UDP => dTTP (M00938)
